EMBL GEMs Bifidobacterium biavatii DSM 23969: Citric Acid Cycle
Organism: Bifidobacterium biavatii DSM 23969
8 reactions and 8 genes.
The model file names no subsystems; reactions are grouped by the subsystem or pathway that their identifiers have in BiGG, VMH, KEGG or MetaCyc, so a group may be only a fragment of its pathway.

- L-Malate + NAD+ ⇌ H+ + NADH + Oxaloacetate in the cytosol. Malate dehydrogenase (EC 1.1.1.37), encoded by WP_033495107.1.
- Acetyl-CoA + H2O + Oxaloacetate → Citrate + CoA + H+ in the cytosol. Citrate synthase (EC 2.3.3.3), encoded by WP_033495237.1.
- Citrate ⇌ Isocitrate in the cytosol. Aconitase (EC 4.2.1.3), encoded by WP_033494812.1.
- Cis-Aconitate + H2O ⇌ Isocitrate in the cytosol. Aconitase (half-reaction B, Isocitrate hydro-lyase) (EC 4.2.1.3), no gene assigned.
- Isocitrate + NADP+ ⇌ 2-Oxoglutarate + CO2 + NADPH in the cytosol. Isocitrate dehydrogenase (NADP) (EC 1.1.1.42), encoded by WP_033492167.1.
- Citrate ⇌ Cis-Aconitate + H2O in the cytosol. Aconitase (half-reaction A, Citrate hydro-lyase) (EC 4.2.1.3), no gene assigned.
- FADH2 + Fumarate → FAD + Succinate in the cytosol. Succinate dehydrogenase (EC 1.3.5.1), encoded by WP_033492455.1 or WP_033494277.1.
- ATP + CoA + Succinate ⇌ ADP + Phosphate + Succinyl-CoA in the cytosol. Succinyl-CoA synthetase (ADP-forming) (EC 6.2.1.5), encoded by WP_033492220.1 and WP_033492223.1.